Amino sugar and nucleotide sugar metabolism in unclassified Marvinbryantia (metagenomic species pangenome msp_0181)
Subsystem of Gut microbiome atlas model msp_0181, a genome-scale metabolic model of unclassified Marvinbryantia (metagenomic species pangenome msp_0181). It holds 22 reactions.
The model file names no subsystems; reactions are grouped by the subsystem or pathway that their identifiers have in BiGG, VMH, KEGG or MetaCyc, so a group may be only a fragment of its pathway.

1. Hexosaminidase, EC 3.2.1.52
   H2O + Chitobiose => 2 N-Acetyl-D-glucosamine  (cytosol)

2. ATP:N-acetyl-D-glucosamine 6-phosphotransferase, EC 2.7.1.59
   ATP + N-Acetyl-D-glucosamine => ADP + N-Acetyl-D-glucosamine 6-phosphate  (cytosol)

3. N-Acetyl-D-glucosamine-6-phosphate amidohydrolase, EC 3.5.1.25
   H2O + N-Acetyl-D-glucosamine 6-phosphate => Acetate + D-Glucosamine phosphate  (cytosol)

4. D-Glucosamine-6-phosphate ketol-isomerase(deaminating), EC 3.5.99.6
   H2O + D-Glucosamine phosphate <=> NH3 + D-fructose-6-phosphate  (cytosol)

5. D-Glucosamine 1-phosphate 1,6-phosphomutase, EC 5.4.2.10, 5.4.2.2
   D-Glucosamine1-phosphate <=> D-Glucosamine phosphate  (cytosol)

6. N-Acetyl-D-glucosamine 6-phosphate 2-epimerase, EC 5.1.3.9
   N-Acetyl-D-glucosamine 6-phosphate <=> N-Acetylmannosamine 6-phosphate  (cytosol)

7. N-Acyl-D-glucosamine 2-epimerase, EC 5.1.3.8
   N-Acetyl-D-glucosamine <=> N-Acetyl-D-mannosamine  (cytosol)

8. N-Acetylneuraminate pyruvate-lyase, EC 4.1.3.3
   Neu5Ac <=> Pyruvate + N-Acetyl-D-mannosamine  (cytosol)

9. ATP:N-acyl-D-mannosamine 6-phosphotransferase, EC 2.7.1.60
   ATP + N-Acetyl-D-mannosamine => ADP + N-Acetylmannosamine 6-phosphate  (cytosol)

10. ATP:D-glucosamine phosphotransferase, EC 2.7.1.1, 2.7.1.8
   ATP + GLUM => ADP + D-Glucosamine phosphate  (cytosol)

11. Acetyl-CoA:D-glucosamine-1-phosphate N-acetyltransferase, EC 2.3.1.157, 2.3.1.4
   Acetyl-CoA + D-Glucosamine1-phosphate => CoA + H+ + N-Acetyl-D-glucosamine1-phosphate  (cytosol)

12. UTP:N-acetyl-alpha-D-glucosamine-1-phosphate uridylyltransferase, EC 2.7.7.23
   UTP + N-Acetyl-D-glucosamine1-phosphate <=> PPi + UDP-N-acetylglucosamine  (cytosol)

13. UDP-N-acetyl-D-glucosamine 2-epimerase, EC 5.1.3.14
   UDP-N-acetylglucosamine <=> UDP-N-acetyl-D-mannosamine  (cytosol)

14. rxn01953, EC 3.1.4.-, 5.1.3.14
   H2O + UDP-N-acetyl-D-mannosamine => UDP + N-Acetyl-D-mannosamine  (cytosol)

15. Phosphoenolpyruvate:UDP-N-acetyl-D-glucosamine, EC 2.5.1.7
   UDP-N-acetylglucosamine + Phosphoenolpyruvate <=> Phosphate + H+ + UDP-N-acetylglucosamine enolpyruvate  (cytosol)

16. UDP-N-acetylmuramate:NADP+ oxidoreductase, EC 1.1.1.158
   NADH + H+ + UDP-N-acetylglucosamine enolpyruvate => NAD + UDP-MurNAc  (cytosol)

17. UDP-N-acetylmuramate:NADP+ oxidoreductase, EC 1.1.1.158
   NADPH + H+ + UDP-N-acetylglucosamine enolpyruvate => NADP + UDP-MurNAc  (cytosol)

18. rxn07473, EC 1.1.1.-
   NAD + UDPglucuronate <=> NADH + CO2 + UDP-L-Ara4O  (cytosol)

19. rxn07474, EC 2.6.1.-
   2-Oxoglutarate + UDP-L-Ara4N => L-Glutamate + UDP-L-Ara4O  (cytosol)

20. rxn07475, EC 2.1.2.-
   10-Formyltetrahydrofolate + UDP-L-Ara4N => H+ + Tetrahydrofolate + UDP-L-Ara4FN  (cytosol)

21. rxn07476, EC 2.7.8.-
   Undecaprenylphosphate + UDP-L-Ara4FN <=> UDP + Undecaprenyl phosphate alpha-L-Ara4FN  (cytosol)

22. N-acetylmuramate 6-phosphate hydrolase, EC 4.2.1.126
   H2O + MurNAc 6-phosphate => D-Lactate + N-Acetyl-D-glucosamine 6-phosphate  (cytosol)